MapMan bin: Protein homeostasis > ubiquitin-proteasome system > ubiquitin-fold protein conjugation > Cullin-based ubiquitylation complexes > CUL4-DDB1 E3 ubiquitin ligase complexes > COP10-DET1 module
Species: Durio zibethinus
Database: MapMan bin assignment (PLAZA 5.0)
Identifier: 19.2.2.8.3.3
Parent bin: Protein homeostasis > ubiquitin-proteasome system > ubiquitin-fold protein conjugation > Cullin-based ubiquitylation complexes > CUL4-DDB1 E3 ubiquitin ligase complexes
Child terms with annotated genes: Protein homeostasis > ubiquitin-proteasome system > ubiquitin-fold protein conjugation > Cullin-based ubiquitylation complexes > CUL4-DDB1 E3 ubiquitin ligase complexes > COP10-DET1 module > regulator component DET1 (1)

Protein homeostasis > ubiquitin-proteasome system > ubiquitin-fold protein conjugation > Cullin-based ubiquitylation complexes > CUL4-DDB1 E3 ubiquitin ligase complexes > COP10-DET1 module > regulator component DET1 (1):
Duzib248G1218
